One subsystem of AGORA2 Faecalibacterium prausnitzii ERR1022327, a genome-scale metabolic model of Faecalibacterium prausnitzii ERR1022327, version 2.01: 3 reactions and 5 genes.

- NAD+ + Prephenate → 3-(4-hydroxyphenyl)pyruvate + CO2 + NADH in the cytosol. prephenate dehydrogenase (EC 1.3.1.12), encoded by ERR1022327.contigs.RAST.CDS.1958. MetaNetX MNXR4402.
- 2-Oxoglutarate + L-tyrosine ⇌ 3-(4-hydroxyphenyl)pyruvate + L-glutamate in the cytosol. Tyrosine Transaminase (EC 2.6.1.1, 2.6.1.5, 2.6.1.57, 2.6.1.9), encoded by (ERR1022327.contigs.RAST.CDS.1441 or ERR1022327.contigs.RAST.CDS.2289 or ERR1022327.contigs.RAST.CDS.2538) or ERR1022327.contigs.RAST.CDS.2289 or (unknown gene and ERR1022327.contigs.RAST.CDS.1926). KEGG R00734; MetaNetX MNXR105000.
- NADP+ + Prephenate → 3-(4-hydroxyphenyl)pyruvate + CO2 + NADPH in the cytosol. PrephenateNADP+ oxidoreductase(decarboxylating) (EC 1.3.1.13), encoded by ERR1022327.contigs.RAST.CDS.1958. MetaNetX MNXR4403.

Genes: ERR1022327.contigs.RAST.CDS.1958, ERR1022327.contigs.RAST.CDS.1441, ERR1022327.contigs.RAST.CDS.2289, ERR1022327.contigs.RAST.CDS.2538, ERR1022327.contigs.RAST.CDS.1926

Subsystem: Tyrosine metabolism